Organism: Manihot esculenta
Source: MapMan bin assignment (MapMan store resource 540)

Genes assigned to this bin (7):
LOC110599718, LOC110602749, LOC110604436, LOC110613770, LOC110615934, LOC110616528, LOC110627154

MapMan bin: Carbohydrate metabolism > sucrose metabolism > degradation > fructose kinase
Identifier: 3.1.4.4
Parent bin: Carbohydrate metabolism > sucrose metabolism > degradation
